# Glycerolipid metabolism - Agrobacterium vaccinii
KEGG pathway avq00561
Organism: Agrobacterium vaccinii (Prokaryotes > Bacteria > Alphaproteobacteria > Agrobacterium)
Genes are placed on KEGG's reference pathway by orthology. The organism may not use every step.
Class: Metabolism > Lipid metabolism

Reactions
- 1-Acyl-sn-glycerol 3-phosphate => Phosphatidate. Phosphatidate + CoA <=> 1-Acyl-sn-glycerol 3-phosphate + Acyl-CoA (R02241, EC 2.3.1.51). Catalysed by 1-acyl-sn-glycerol-3-phosphate acyltransferase: HRR99_18600.
- Glycerol => sn-Glycerol 3-phosphate. ATP + Glycerol <=> ADP + sn-Glycerol 3-phosphate (R00847, EC 2.7.1.30). Catalysed by glycerol kinase: glpK (HRR99_10980), HRR99_19355.
- Acyl phosphate + sn-Glycerol 3-phosphate => 1-Acyl-sn-glycerol 3-phosphate. Acyl phosphate + sn-Glycerol 3-phosphate <=> 1-Acyl-sn-glycerol 3-phosphate + Orthophosphate (R12241, EC 2.3.1.275). Catalysed by acyl phosphate:glycerol-3-phosphate acyltransferase: plsY (HRR99_06270).
- 1,2-Diacyl-sn-glycerol => Phosphatidate. ATP + 1,2-Diacyl-sn-glycerol <=> ADP + Phosphatidate (R02240, EC 2.7.1.107). Catalysed by diacylglycerol kinase (ATP): HRR99_08390.
- Digalactosyl-diacylglycerol => 1,2-Diacyl-3-beta-D-galactosyl-sn-glycerol. Digalactosyl-diacylglycerol + H2O <=> 1,2-Diacyl-3-beta-D-galactosyl-sn-glycerol + D-Galactose (R04470, EC 3.2.1.22). Catalysed by alpha-galactosidase: HRR99_16890.
- 1,2-Diacyl-sn-glycerol => 1,2-Diacyl-3-alpha-D-glucosyl-sn-glycerol. UDP-glucose + 1,2-Diacyl-sn-glycerol <=> UDP + 1,2-Diacyl-3-alpha-D-glucosyl-sn-glycerol (R10850, EC 2.4.1.337). Catalysed by 1,2-diacylglycerol 3-alpha-glucosyltransferase/glucuronosyltransferase: HRR99_10925.
- D-Glycerate => 2-Phospho-D-glycerate. D-Glycerate + ATP <=> 2-Phospho-D-glycerate + ADP (R08572, EC 2.7.1.165). Catalysed by glycerate 2-kinase: HRR99_09040.
- Glycerol <=> D-Glyceraldehyde. Glycerol + NADP+ <=> D-Glyceraldehyde + NADPH + H+ (R01041, EC 1.1.1.2). Catalysed by alcohol dehydrogenase (NADP+): HRR99_08630.
- Acyl-[acyl-carrier protein] => Acyl phosphate. Acyl-[acyl-carrier protein] + Orthophosphate <=> Acyl phosphate + Acyl-carrier protein (R12240, EC 2.3.1.274). Catalysed by phosphate acyltransferase: plsX (HRR99_08810).
